# Protein biosynthesis > ribosome biogenesis > small ribosomal subunit (SSU) > SSU processome > pre-40S ribosomal subunit nuclear assembly > assembly factor (RRP5)

Organism: Medicago truncatula
Source: MapMan bin assignment (PLAZA 5.0)

Genes assigned to this bin (1):
- Medtr1g054710

Identifier: 17.1.3.2.1.9
Parent bin: Protein biosynthesis > ribosome biogenesis > small ribosomal subunit (SSU) > SSU processome > pre-40S ribosomal subunit nuclear assembly
